S-adenosylmethioninamine biosynthesis in Caproiciproducens galactitolivorans

Class: Amine and polyamine biosynthesis. Proteins placed by automatic annotation (unreviewed entries).

Sub-pathway: S-adenosylmethioninamine from S-adenosyl-L-methionine
Step 1 of 1: adenosylmethionine decarboxylase (EC 4.1.1.50). Genes: speD (CAGA_00740, A0A4Z0YLW0)
  S-adenosyl-L-methionine + H(+) = S-adenosyl 3-(methylsulfanyl)propylamine + CO2 [RHEA:15981]
